Organism: Marchantia polymorpha
Source: MapMan bin assignment (PLAZA 5.0)

Genes assigned to this bin (3):
- Mapoly0018s0021
- Mapoly0106s0038
- MapolyY_A0004

MapMan bin: Protein homeostasis > ubiquitin-proteasome system > ubiquitin-fold protein conjugation > ubiquitin conjugation (ubiquitylation) > ubiquitin-ligase E3 activities > RING-domain E3 ligase activities > RING-C2-class E3 ligase
Identifier: 19.2.2.1.4.3.1
Parent bin: Protein homeostasis > ubiquitin-proteasome system > ubiquitin-fold protein conjugation > ubiquitin conjugation (ubiquitylation) > ubiquitin-ligase E3 activities > RING-domain E3 ligase activities
